Target: Kcnmb2
Organism: Mus musculus (translated from human by orthology)
Evidence: text mining, prediction, high-throughput screens or automatic expansion of pathway diagrams; not curated as such by hand
Identifier: Q9CZM9
Protein name: Calcium-activated potassium channel subunit beta-2

Text-mined or predicted regulation:
Ar (Androgen receptor) regulates transcription of Kcnmb2 [HTRIdb, ReMap, DoRothEA confidence D; PMID 20610535]
Transcription factors without a cited paper, each regulates transcription of Kcnmb2: Ahr, Arnt, Batf, Cebpb, Crem, E2f5, Eomes, Foxj2, Gtf2b, Hif1a, Hoxb13, Junb, Mafg, Mef2a, Mef2c, Nanog, Nfatc1, Nfic, Pdx1, Pou4f2, Runx2, Runx3, Sox11, Stat5a, Tcf7, Terf2, Tp73 [ReMap, DoRothEA confidence D]; Cebpa, Ctcf, E2f1, Fos, Gata3, Prdm14, Runx1, Stat1, Tfap2c [PAZAR, DoRothEA confidence D]; Foxa1 [HOCOMOCO, PAZAR, ReMap, DoRothEA confidence B]; Foxo1, Irf9, Mafb [JASPAR, ReMap, DoRothEA confidence C]; Gata2, Sox2, Tal1 [PAZAR, ReMap, DoRothEA confidence B]